Gluconeogenesis in Cardiobacterium valvarum

Class: Carbohydrate biosynthesis. Proteins placed by automatic annotation (unreviewed entries).

Member: glucose-6-phosphate isomerase (EC 5.3.1.9). Genes: pgi (NCTC13294_01824, A0A381EBL4)
  alpha-D-glucose 6-phosphate = beta-D-fructose 6-phosphate [RHEA:11816]
Member: triose-phosphate isomerase (EC 5.3.1.1). Genes: tpiA (NCTC13294_02341, A0A381EEA6)
  D-glyceraldehyde 3-phosphate = dihydroxyacetone phosphate [RHEA:18585]
Member: phosphoenolpyruvate carboxykinase (ATP) (EC 4.1.1.49). Genes: pckA (NCTC13294_00925, A0A381E4P2)
  oxaloacetate + ATP = phosphoenolpyruvate + ADP + CO2 [RHEA:18617]
